DNA replication in Pelotomaculum thermopropionicum SI

Class: Genetic information processing. Proteins placed by automatic annotation (unreviewed entries).

Member: ribonucleoside-diphosphate reductase (EC 1.17.4.1). Genes: NrdA (PTH_1591, A5D1W7)
  a 2'-deoxyribonucleoside 5'-diphosphate + [thioredoxin]-disulfide + H2O = a ribonucleoside 5'-diphosphate + [thioredoxin]-dithiol [RHEA:23252]
